Organism: Methylobacterium symbioticum. Proteins placed by automatic annotation (unreviewed entries).

Member: preQ1 synthase (EC 1.7.1.13). Genes: queF (MET9862_03470, A0A509EHE2)
  7-aminomethyl-7-carbaguanine + 2 NADP(+) = 7-cyano-7-carbaguanine + 2 NADPH + 3 H(+) [RHEA:13409]
Member: tRNA-guanosine(34) preQ1 transglycosylase (EC 2.4.2.29). Genes: tgt (MET9862_03825, A0A509EGA9)
  7-aminomethyl-7-carbaguanine + guanosine(34) in tRNA = 7-aminomethyl-7-carbaguanosine(34) in tRNA + guanine [RHEA:24104]
Member: S-adenosylmethionine:tRNA ribosyltransferase-isomerase (EC 2.4.99.17). Genes: queA (MET9862_03824, A0A509EGC7)
  7-aminomethyl-7-carbaguanosine(34) in tRNA + S-adenosyl-L-methionine = epoxyqueuosine(34) in tRNA + adenine + L-methionine + 2 H(+) [RHEA:32155]

Pathway: tRNA-queuosine biosynthesis (trna modification) in Methylobacterium symbioticum.
